A KEGG organism pathway
Organism: Pteropus alecto (black flying fox) (Eukaryotes > Animals > Mammals > Chiroptera)
The steps and any description are KEGG's general ones. This genome's genes are matched to them by orthology.

[Interactions and regulation (reference wiring, genes placed by orthology)]
  Calcitriol binds VDR.
  VDR induces expression of SLC34A2/SLC34A1/SLC34A3, 102897919 [TRPV6], S100G, ATP2B4 group (ATP2B4, ATP2B3, ATP2B1, ATP2B2) and SLC8A1/SLC8A2/SLC8A3.
  Calcium cation binds S100G.
  S100G dissociates from Calcium cation.
  Copper binds 102886479 [MT1_2].
  102886479 [MT1_2] binds Zinc cation.
  SLC40A1 binds HEPH/HEPHL1.
  Fe3+ binds 102882618 [TF]/102887649 [TF].
  Copper binds ATOX1.

[Genes]
  HMOX1 (102880347): LOW QUALITY PROTEIN: heme oxygenase 1 [K00510; EC 1.14.14.18]
  FTH1 (102886235): ferritin heavy chain [K00522; EC 1.16.3.1]
  102887940: ferritin heavy chain [K00522; EC 1.16.3.1]
  FXYD2 (102891289): sodium/potassium-transporting ATPase subunit gamma isoform X2 [K01538]
  ATP1A4 (102884868): sodium/potassium-transporting ATPase subunit alpha-4 [K01539; EC 7.2.2.13]
  102885125: sodium/potassium-transporting ATPase subunit alpha-2 [K01539; EC 7.2.2.13]
  ATP1A1 (102888359): sodium/potassium-transporting ATPase subunit alpha-1 [K01539; EC 7.2.2.13]
  ATP1A3 (102893697): sodium/potassium-transporting ATPase subunit alpha-3 [K01539; EC 7.2.2.13]
  ATP1B2 (102889357): sodium/potassium-transporting ATPase subunit beta-2 [K01540]
  ATP1B4 (102891547): protein ATP1B4 isoform X1 [K01540]
  ATP1B1 (102894054): sodium/potassium-transporting ATPase subunit beta-1 [K01540]
  ATP1B3 (102896850): sodium/potassium-transporting ATPase subunit beta-3 [K01540]
  102897919: transient receptor potential cation channel subfamily V member 6 [K04975]
  TRPM6 (102891157): transient receptor potential cation channel subfamily M member 6 [K04981; EC 2.7.11.1]
  TRPM7 (102884616): LOW QUALITY PROTEIN: transient receptor potential cation channel subfamily M member 7 [K04982; EC 2.7.11.1]
  CLCN2 (102898733): chloride channel 2 [K05011]
  SLC6A19 (102891152): sodium-dependent neutral amino acid transporter B(0)AT1 [K05334]
  SLC8A1 (102880752): sodium/calcium exchanger 1 isoform X4 [K05849]
  SLC8A2 (102890460): sodium/calcium exchanger 2 [K05849]
  SLC8A3 (102890976): sodium/calcium exchanger 3 [K05849]
  ATP2B4 (102878692): plasma membrane calcium-transporting ATPase 4 isoform X1 [K05850; EC 7.2.2.10]
  ATP2B3 (102883154): plasma membrane calcium-transporting ATPase 3 isoform X1 [K05850; EC 7.2.2.10]
  ATP2B1 (102885387): plasma membrane calcium-transporting ATPase 1 isoform X2 [K05850; EC 7.2.2.10]
  ATP2B2 (102889420): plasma membrane calcium-transporting ATPase 2 isoform X1 [K05850; EC 7.2.2.10]
  ATOX1 (102895467): copper chaperone [K07213]
  102881150: cytochrome b reductase 1 [K08370; EC 7.2.1.3]
  VDR (102890826): vitamin D3 receptor [K08539]
  SLC9A3 (102896551): solute carrier family 9 (sodium/hydrogen exchanger), member 3 [K12040]
  FTL (102884878): ferritin light chain [K13625]
  102890012: ferritin light chain [K13625]
  SLC26A3 (102882115): solute carrier family 26 (chloride anion exchanger), member 3 [K14078]
  SLC5A1 (102879124): sodium/glucose cotransporter 1 isoform X1 [K14158]
  102897418: sodium/glucose cotransporter 1 [K14158]
  SLC46A1 (102893216): MFS transporter, PCFT/HCP family, solute carrier family 46 (folate transporter), member 1 [K14613]
  SLC34A2 (102878009): sodium-dependent phosphate transport protein 2B isoform X1 [K14683]
  SLC34A1 (102881415): sodium-dependent phosphate transport protein 2A [K14683]
  SLC34A3 (102896460): sodium-dependent phosphate transport protein 2C [K14683]
  SLC40A1 (102882585): solute carrier family 40 (iron-regulated transporter), member 1 [K14685]
  SLC31A1 (102883932): solute carrier family 31 (copper transporter), member 1 [K14686]
  SLC30A1 (102879989): solute carrier family 30 (zinc transporter), member 1 [K14688]
  SLC26A6 (102889310): solute carrier family 26 (sulfate anion transporter), member 6 [K14704]
  SLC26A9 (102890842): solute carrier family 26 (sulfate anion transporter), member 9 [K14706]
  SLC39A4 (102890811): zinc transporter ZIP4 [K14710]
  S100G (102885922): protein S100-G [K14734]
  HEPH (102878065): hephaestin isoform X1 [K14735; EC 1.16.3.1]
  HEPHL1 (102898657): hephaestin-like protein 1 [K14735; EC 1.16.3.1]
  102882618: inhibitor of carbonic anhydrase-like [K14736]
  102887649: LOW QUALITY PROTEIN: serotransferrin [K14736]
  STEAP1 (102897892): metalloreductase STEAP1 [K14737; EC 1.16.1.-]
  STEAP2 (102897643): metalloreductase STEAP2 [K14738; EC 1.16.1.-]
  102886479: metallothionein-1A [K14739]
  ATP7B (102887660): copper-transporting ATPase 2 isoform X1 [K17686; EC 7.2.2.8]
  ATP7A (102888320): copper-transporting ATPase 1 isoform X1 [K17686; EC 7.2.2.8]
  SLC11A2 (102888126): natural resistance-associated macrophage protein 2 isoform X3 [K21398]
  HMOX2 (102882902): heme oxygenase 2 [K21418; EC 1.14.14.18]

This pathway is Mineral absorption - Pteropus alecto (black flying fox).
KEGG pathway pale04978
Class: Organismal Systems > Digestive system
